Acetyl-CoA biosynthesis in Kitasatospora kifunensis

Class: Metabolic intermediate biosynthesis. Proteins placed by automatic annotation (unreviewed entries).

Sub-pathway: acetyl-CoA from acetate
Step 1 of 2: acetate kinase (EC 2.7.2.1). Genes: ackA (FHR34_002493, A0A7W7R144)
  acetate + ATP = acetyl phosphate + ADP [RHEA:11352]
Step 2 of 2: phosphate acetyltransferase (EC 2.3.1.8). Genes: FHR34_002492 (A0A7W7R125)
  acetyl-CoA + phosphate = acetyl phosphate + CoA [RHEA:19521]
